L-tryptophan degradation via kynurenine pathway in Knoellia locipacati

Class: Amino-acid degradation. Proteins placed by automatic annotation (unreviewed entries).

Sub-pathway: L-kynurenine from L-tryptophan
Step 1 of 2: tryptophan 2,3-dioxygenase (EC 1.13.11.11). Genes: kynA (KLO01_10780, A0A512SYK3)
  L-tryptophan + O2 = N-formyl-L-kynurenine [RHEA:24536]
